One subsystem of EMBL GEMs Allochromatium warmingii DSM 173, a genome-scale metabolic model of Allochromatium warmingii DSM 173: 80 reactions and 20 genes.
The model file names no subsystems; reactions are grouped by the subsystem or pathway that their identifiers have in BiGG, VMH, KEGG or MetaCyc, so a group may be only a fragment of its pathway.

1. 1,2 diacylglycerol transport via flipping (periplasm to cytoplasm, n-C14:1)
   1,2-Diacyl-sn-glycerol (ditetradec-7-enoyl, n-C14:1) [periplasm] → 1,2-Diacyl-sn-glycerol (ditetradec-7-enoyl, n-C14:1) [cytosol]

2. 1,2 diacylglycerol transport via flipping (periplasm to cytoplasm, n-C16:1)
   1,2-Diacyl-sn-glycerol (dihexadec-9-enoyl, n-C16:1) [periplasm] → 1,2-Diacyl-sn-glycerol (dihexadec-9-enoyl, n-C16:1) [cytosol]

3. 1,2 diacylglycerol transport via flipping (periplasm to cytoplasm, n-C18:1)
   1,2-Diacyl-sn-glycerol (dioctadec-11-enoyl, n-C18:1) [periplasm] → 1,2-Diacyl-sn-glycerol (dioctadec-11-enoyl, n-C18:1) [cytosol]

4. 2-Acyl-sn-glycero-3-phosphoethanolamine (n-C14:0) transporter via facilitated diffusion (periplasm)
   2-Acyl-sn-glycero-3-phosphoethanolamine (n-C14:0) [periplasm] → 2-Acyl-sn-glycero-3-phosphoethanolamine (n-C14:0) [cytosol]

5. 2-Acyl-sn-glycero-3-phosphoethanolamine (n-C14:1) transporter via facilitated diffusion (periplasm)
   2-Acyl-sn-glycero-3-phosphoethanolamine (n-C14:1) [periplasm] → 2-Acyl-sn-glycero-3-phosphoethanolamine (n-C14:1) [cytosol]

6. 2-Acyl-sn-glycero-3-phosphoethanolamine (n-C16:1) transporter via facilitated diffusion (periplasm)
   2-Acyl-sn-glycero-3-phosphoethanolamine (n-C16:1) [periplasm] → 2-Acyl-sn-glycero-3-phosphoethanolamine (n-C16:1) [cytosol]

7. 2-Acyl-sn-glycero-3-phosphoethanolamine (n-C18:1) transporter via facilitated diffusion (periplasm)
   2-Acyl-sn-glycero-3-phosphoethanolamine (n-C18:1) [periplasm] → 2-Acyl-sn-glycero-3-phosphoethanolamine (n-C18:1) [cytosol]

8. 2-Acyl-sn-glycero-3-phosphoglycerol (n-C16:1) transporter via facilitated diffusion (periplasm)
   2-Acyl-sn-glycero-3-phosphoglycerol (n-C16:1) [periplasm] → 2-Acyl-sn-glycero-3-phosphoglycerol (n-C16:1) [cytosol]

9. 2-Acyl-sn-glycero-3-phosphoglycerol (n-C18:0) transporter via facilitated diffusion (periplasm)
   2-Acyl-sn-glycero-3-phosphoglycerol (n-C18:0) [periplasm] → 2-Acyl-sn-glycero-3-phosphoglycerol (n-C18:0) [cytosol]

10. 2-Acyl-sn-glycero-3-phosphoglycerol (n-C18:1) transporter via facilitated diffusion (periplasm)
   2-Acyl-sn-glycero-3-phosphoglycerol (n-C18:1) [periplasm] → 2-Acyl-sn-glycero-3-phosphoglycerol (n-C18:1) [cytosol]

11. Acetate reversible transport via proton symport (periplasm)
   Acetate [periplasm] + H+ [periplasm] ⇌ Acetate [cytosol] + H+ [cytosol]
   Genes: WP_091331442.1

12. Na+/Acetate symport (periplasm)
   Acetate [periplasm] + Sodium [periplasm] ⇌ Acetate [cytosol] + Sodium [cytosol]
   Genes: WP_091331442.1 or WP_091331881.1

13. L-aspartate transport in via proton symport (periplasm)
   L-Aspartate [periplasm] + H+ [periplasm] → L-Aspartate [cytosol] + H+ [cytosol]
   Genes: WP_091332118.1

14. Butyrate transport via proton symport, reversible (periplasm)
   Butyrate (n-C4:0) [periplasm] + H+ [periplasm] ⇌ Butyrate (n-C4:0) [cytosol] + H+ [cytosol]
   Genes: WP_091331442.1

15. Butyrate transport via sodium symport (periplasm)
   Butyrate (n-C4:0) [periplasm] + Sodium [periplasm] → Butyrate (n-C4:0) [cytosol] + Sodium [cytosol]
   Genes: WP_091331442.1

16. CO2 transporter via diffusion (periplasm)
   CO2 [periplasm] ⇌ CO2 [cytosol]
   Genes: none (spontaneous)

17. D-alanine transport in via proton symport (periplasm)
   D-Alanine [periplasm] + H+ [periplasm] → D-Alanine [cytosol] + H+ [cytosol]

18. Iron (II) transport via ABC system (GTP) (periplasm)
   GTP [cytosol] + H2O [cytosol] + Fe2+ [periplasm] → Fe2+ [cytosol] + GDP [cytosol] + H+ [cytosol] + Phosphate [cytosol]
   Genes: WP_091334125.1

19. Iron (III) transport via ABC system (GTP) (periplasm)
   GTP [cytosol] + H2O [cytosol] + Fe3+ [periplasm] → Fe3+ [cytosol] + GDP [cytosol] + H+ [cytosol] + Phosphate [cytosol]
   Genes: WP_091334125.1

20. Enterochelin transport (secretion)
   Enterochelin [cytosol] + H+ [periplasm] → H+ [cytosol] + Enterochelin [periplasm]

21. Formate transport via diffusion (cytoplasm to periplasm)
   Formate [cytosol] → Formate [periplasm]

22. D-glucuronate transport via proton symport, reversible (periplasm)
   D-Glucuronate [periplasm] + H+ [periplasm] ⇌ D-Glucuronate [cytosol] + H+ [cytosol]

23. L-glutamate transport via proton symport, reversible (periplasm)
   L-Glutamate [periplasm] + H+ [periplasm] ⇌ L-Glutamate [cytosol] + H+ [cytosol]
   Genes: WP_091332118.1

24. Glycerol-3-phosphate : phosphate antiporter (periplasm)
   Phosphate [cytosol] + Glycerol 3-phosphate [periplasm] → Glycerol 3-phosphate [cytosol] + Phosphate [periplasm]

25. Glycolate transport via proton symport, reversible (periplasm)
   Glycolate [periplasm] + H+ [periplasm] ⇌ Glycolate [cytosol] + H+ [cytosol]

26. Glycolate transport via sodium symport (periplasm)
   Glycolate [periplasm] + Sodium [periplasm] → Glycolate [cytosol] + Sodium [cytosol]
   Genes: WP_091331881.1

27. Glycerol transport via channel (periplasm)
   Glycerol [cytosol] ⇌ Glycerol [periplasm]
   Genes: none (spontaneous)

28. Glutathione export via ABC system (cytoplasm to periplasm)
   ATP [cytosol] + Reduced glutathione [cytosol] + H2O [cytosol] → ADP [cytosol] + H+ [cytosol] + Phosphate [cytosol] + Reduced glutathione [periplasm]
   Genes: WP_091335236.1

29. Guanine transport via diffusion (periplasm)
   Guanine [periplasm] ⇌ Guanine [cytosol]

30. H2O transport via diffusion (periplasm)
   H2O [periplasm] ⇌ H2O [cytosol]
   Genes: none (spontaneous)

31. Hydrogen transport diffusion (periplasm)
   H2 [periplasm] ⇌ H2 [cytosol]
   Genes: none (spontaneous)

32. Hypoxanthine transport in via proton symport (periplasm)
   H+ [periplasm] + Hypoxanthine [periplasm] → H+ [cytosol] + Hypoxanthine [cytosol]

33. L-isoleucine transport via ABC system (periplasm)
   ATP [cytosol] + H2O [cytosol] + L-Isoleucine [periplasm] → ADP [cytosol] + H+ [cytosol] + L-Isoleucine [cytosol] + Phosphate [cytosol]

34. Indole transport via proton symport, irreversible (periplasm)
   H+ [cytosol] + Indole [cytosol] → H+ [periplasm] + Indole [periplasm]
   Genes: WP_091332408.1 or (WP_091332408.1 and WP_091333776.1) or (WP_091332408.1 and WP_091332986.1 and WP_091333776.1)

35. KDO(2)-lipid IV A transport via ABC system (periplasm)
   ATP [cytosol] + H2O [cytosol] + KDO(2)-lipid IV(A) [cytosol] → ADP [cytosol] + H+ [cytosol] + Phosphate [cytosol] + KDO(2)-lipid IV(A) [periplasm]
   Genes: WP_091334038.1 or WP_091335424.1

36. Methanol reversible transport via diffusion (periplasm)
   Methanol [periplasm] ⇌ Methanol [cytosol]
   Genes: none (spontaneous)

37. Nickel transport out via antiport (periplasm)
   Nickel [cytosol] + H+ [periplasm] + Potassium [periplasm] → H+ [cytosol] + Potassium [cytosol] + Nickel [periplasm]

38. Nitrate transport in via proton symport (periplasm)
   H+ [periplasm] + Nitrate [periplasm] → H+ [cytosol] + Nitrate [cytosol]

39. Phosphatidate transport via ABC system (n-C12:0, periplasm)
   ATP [cytosol] + H2O [cytosol] + 1,2-didodecanoyl-sn-glycerol 3-phosphate [cytosol] → ADP [cytosol] + H+ [cytosol] + Phosphate [cytosol] + 1,2-didodecanoyl-sn-glycerol 3-phosphate [periplasm]
   Genes: WP_091334038.1 or WP_091335424.1

40. Phosphatidate transport via ABC system (n-C14:0, periplasm)
   ATP [cytosol] + H2O [cytosol] + 1,2-ditetradecanoyl-sn-glycerol 3-phosphate [cytosol] → ADP [cytosol] + H+ [cytosol] + Phosphate [cytosol] + 1,2-ditetradecanoyl-sn-glycerol 3-phosphate [periplasm]
   Genes: WP_091334038.1 or WP_091335424.1

41. Phosphatidate transport via ABC system (n-C14:1, periplasm)
   ATP [cytosol] + H2O [cytosol] + 1,2-ditetradec-7-enoyl-sn-glycerol 3-phosphate [cytosol] → ADP [cytosol] + H+ [cytosol] + Phosphate [cytosol] + 1,2-ditetradec-7-enoyl-sn-glycerol 3-phosphate [periplasm]
   Genes: WP_091334038.1 or WP_091335424.1

42. Phosphatidate transport via ABC system (n-C16:0, periplasm)
   ATP [cytosol] + H2O [cytosol] + 1,2-dihexadecanoyl-sn-glycerol 3-phosphate [cytosol] → ADP [cytosol] + H+ [cytosol] + Phosphate [cytosol] + 1,2-dihexadecanoyl-sn-glycerol 3-phosphate [periplasm]
   Genes: WP_091334038.1 or WP_091335424.1

43. Phosphatidate transport via ABC system (n-C16:1, periplasm)
   ATP [cytosol] + H2O [cytosol] + 1,2-dihexadec-9-enoyl-sn-glycerol 3-phosphate [cytosol] → ADP [cytosol] + H+ [cytosol] + Phosphate [cytosol] + 1,2-dihexadec-9-enoyl-sn-glycerol 3-phosphate [periplasm]
   Genes: WP_091334038.1 or WP_091335424.1

44. Phosphatidate transport via ABC system (n-C18:0, periplasm)
   ATP [cytosol] + H2O [cytosol] + 1,2-dioctadecanoyl-sn-glycerol 3-phosphate [cytosol] → ADP [cytosol] + H+ [cytosol] + Phosphate [cytosol] + 1,2-dioctadecanoyl-sn-glycerol 3-phosphate [periplasm]
   Genes: WP_091334038.1 or WP_091335424.1

45. Phosphatidate transport via ABC system (n-C18:1, periplasm)
   ATP [cytosol] + H2O [cytosol] + 1,2-dioctadec-11-enoyl-sn-glycerol 3-phosphate [cytosol] → ADP [cytosol] + H+ [cytosol] + Phosphate [cytosol] + 1,2-dioctadec-11-enoyl-sn-glycerol 3-phosphate [periplasm]
   Genes: WP_091334038.1 or WP_091335424.1

46. Phenylacetic acid transport via sodium symport MSF
   Sodium [periplasm] + Phenylacetic acid [periplasm] ⇌ Sodium [cytosol] + Phenylacetic acid [cytosol]
   Genes: WP_091331881.1

47. Phosphatidylethanolamine transport via ABC system (n-C12:0, periplasm)
   ATP [cytosol] + H2O [cytosol] + Phosphatidylethanolamine (didodecanoyl, n-C12:0) [cytosol] → ADP [cytosol] + H+ [cytosol] + Phosphate [cytosol] + Phosphatidylethanolamine (didodecanoyl, n-C12:0) [periplasm]
   Genes: WP_091334038.1 or WP_091335424.1

48. Phosphatidylethanolamine transport via ABC system (n-C14:0, periplasm)
   ATP [cytosol] + H2O [cytosol] + Phosphatidylethanolamine (ditetradecanoyl, n-C14:0) [cytosol] → ADP [cytosol] + H+ [cytosol] + Phosphate [cytosol] + Phosphatidylethanolamine (ditetradecanoyl, n-C14:0) [periplasm]
   Genes: WP_091334038.1 or WP_091335424.1

49. Phosphatidylethanolamine transport via ABC system (n-C14:1, periplasm)
   ATP [cytosol] + H2O [cytosol] + Phosphatidylethanolamine (ditetradec-7-enoyl, n-C14:1) [cytosol] → ADP [cytosol] + H+ [cytosol] + Phosphate [cytosol] + Phosphatidylethanolamine (ditetradec-7-enoyl, n-C14:1) [periplasm]
   Genes: WP_091334038.1 or WP_091335424.1

50. Phosphatidylethanolamine transport via ABC system (n-C16:0, periplasm)
   ATP [cytosol] + H2O [cytosol] + Phosphatidylethanolamine (dihexadecanoyl, n-C16:0) [cytosol] → ADP [cytosol] + H+ [cytosol] + Phosphate [cytosol] + Phosphatidylethanolamine (dihexadecanoyl, n-C16:0) [periplasm]
   Genes: WP_091334038.1 or WP_091335424.1

51. Phosphatidylethanolamine transport via ABC system (n-C16:1, periplasm)
   ATP [cytosol] + H2O [cytosol] + Phosphatidylethanolamine (dihexadec-9enoyl, n-C16:1) [cytosol] → ADP [cytosol] + H+ [cytosol] + Phosphate [cytosol] + Phosphatidylethanolamine (dihexadec-9enoyl, n-C16:1) [periplasm]
   Genes: WP_091334038.1 or WP_091335424.1

52. Phosphatidylethanolamine transport via ABC system (n-C18:0, periplasm)
   ATP [cytosol] + H2O [cytosol] + Phosphatidylethanolamine (dioctadecanoyl, n-C18:0) [cytosol] → ADP [cytosol] + H+ [cytosol] + Phosphate [cytosol] + Phosphatidylethanolamine (dioctadecanoyl, n-C18:0) [periplasm]
   Genes: WP_091334038.1 or WP_091335424.1

53. Phosphatidylethanolamine transport via ABC system (n-C18:1, periplasm)
   ATP [cytosol] + H2O [cytosol] + Phosphatidylethanolamine (dioctadec-11-enoyl, n-C18:1) [cytosol] → ADP [cytosol] + H+ [cytosol] + Phosphate [cytosol] + Phosphatidylethanolamine (dioctadec-11-enoyl, n-C18:1) [periplasm]
   Genes: WP_091334038.1 or WP_091335424.1

54. Phosphatidylglycerol transport via ABC system (n-C12:0, periplasm)
   ATP [cytosol] + H2O [cytosol] + Phosphatidylglycerol (didodecanoyl, n-C12:0) [cytosol] → ADP [cytosol] + H+ [cytosol] + Phosphate [cytosol] + Phosphatidylglycerol (didodecanoyl, n-C12:0) [periplasm]
   Genes: WP_091334038.1 or WP_091335424.1

55. Phosphatidylglycerol transport via ABC system (n-C14:0, periplasm)
   ATP [cytosol] + H2O [cytosol] + Phosphatidylglycerol (ditetradecanoyl, n-C14:0) [cytosol] → ADP [cytosol] + H+ [cytosol] + Phosphate [cytosol] + Phosphatidylglycerol (ditetradecanoyl, n-C14:0) [periplasm]
   Genes: WP_091334038.1 or WP_091335424.1

56. Phosphatidylglycerol transport via ABC system (n-C14:1, periplasm)
   ATP [cytosol] + H2O [cytosol] + Phosphatidylglycerol (ditetradec-7-enoyl, n-C14:1) [cytosol] → ADP [cytosol] + H+ [cytosol] + Phosphate [cytosol] + Phosphatidylglycerol (ditetradec-7-enoyl, n-C14:1) [periplasm]
   Genes: WP_091334038.1 or WP_091335424.1

57. Phosphatidylglycerol transport via ABC system (n-C16:0, periplasm)
   ATP [cytosol] + H2O [cytosol] + Phosphatidylglycerol (dihexadecanoyl, n-C16:0) [cytosol] → ADP [cytosol] + H+ [cytosol] + Phosphate [cytosol] + Phosphatidylglycerol (dihexadecanoyl, n-C16:0) [periplasm]
   Genes: WP_091334038.1 or WP_091335424.1

58. Phosphatidylglycerol transport via ABC system (n-C16:1, periplasm)
   ATP [cytosol] + H2O [cytosol] + Phosphatidylglycerol (dihexadec-9-enoyl, n-C16:1) [cytosol] → ADP [cytosol] + H+ [cytosol] + Phosphate [cytosol] + Phosphatidylglycerol (dihexadec-9-enoyl, n-C16:1) [periplasm]
   Genes: WP_091334038.1 or WP_091335424.1

59. Phosphatidylglycerol transport via ABC system (n-C18:0, periplasm)
   ATP [cytosol] + H2O [cytosol] + Phosphatidylglycerol (dioctadecanoyl, n-C18:0) [cytosol] → ADP [cytosol] + H+ [cytosol] + Phosphate [cytosol] + Phosphatidylglycerol (dioctadecanoyl, n-C18:0) [periplasm]
   Genes: WP_091334038.1 or WP_091335424.1

60. Phosphatidylglycerol transport via ABC system (n-C18:1, periplasm)
   ATP [cytosol] + H2O [cytosol] + Phosphatidylglycerol (dioctadec-11-enoyl, n-C18:1) [cytosol] → ADP [cytosol] + H+ [cytosol] + Phosphate [cytosol] + Phosphatidylglycerol (dioctadec-11-enoyl, n-C18:1) [periplasm]
   Genes: WP_091334038.1 or WP_091335424.1

61. Phosphatidylglycerophosphate transport via ABC system (n-C12:0, periplasm)
   ATP [cytosol] + H2O [cytosol] + Phosphatidylglycerophosphate (didodecanoyl, n-C12:0) [cytosol] → ADP [cytosol] + H+ [cytosol] + Phosphate [cytosol] + Phosphatidylglycerophosphate (didodecanoyl, n-C12:0) [periplasm]
   Genes: WP_091334038.1 or WP_091335424.1

62. Phosphatidylglycerophosphate transport via ABC system (n-C14:0, periplasm)
   ATP [cytosol] + H2O [cytosol] + Phosphatidylglycerophosphate (ditetradecanoyl, n-C14:0) [cytosol] → ADP [cytosol] + H+ [cytosol] + Phosphate [cytosol] + Phosphatidylglycerophosphate (ditetradecanoyl, n-C14:0) [periplasm]
   Genes: WP_091334038.1 or WP_091335424.1

63. Phosphatidylglycerophosphate transport via ABC system (n-C14:1, periplasm)
   ATP [cytosol] + H2O [cytosol] + Phosphatidylglycerophosphate (ditetradec-7-enoyl, n-C14:1) [cytosol] → ADP [cytosol] + H+ [cytosol] + Phosphate [cytosol] + Phosphatidylglycerophosphate (ditetradec-7-enoyl, n-C14:1) [periplasm]
   Genes: WP_091334038.1 or WP_091335424.1

64. Phosphatidylglycerophosphate transport via ABC system (n-C16:0, periplasm)
   ATP [cytosol] + H2O [cytosol] + Phosphatidylglycerophosphate (dihexadecanoyl, n-C16:0) [cytosol] → ADP [cytosol] + H+ [cytosol] + Phosphate [cytosol] + Phosphatidylglycerophosphate (dihexadecanoyl, n-C16:0) [periplasm]
   Genes: WP_091334038.1 or WP_091335424.1

65. Phosphatidylglycerophosphate transport via ABC system (n-C16:1, periplasm)
   ATP [cytosol] + H2O [cytosol] + Phosphatidylglycerophosphate (dihexadec-9-enoyl, n-C16:1) [cytosol] → ADP [cytosol] + H+ [cytosol] + Phosphate [cytosol] + Phosphatidylglycerophosphate (dihexadec-9-enoyl, n-C16:1) [periplasm]
   Genes: WP_091334038.1 or WP_091335424.1

66. Phosphatidylglycerophosphate transport via ABC system (n-C18:0, periplasm)
   ATP [cytosol] + H2O [cytosol] + Phosphatidylglycerophosphate (dioctadecanoyl, n-C18:0) [cytosol] → ADP [cytosol] + H+ [cytosol] + Phosphate [cytosol] + Phosphatidylglycerophosphate (dioctadecanoyl, n-C18:0) [periplasm]
   Genes: WP_091334038.1 or WP_091335424.1

67. Phosphatidylglycerophosphate transport via ABC system (n-C18:1, periplasm)
   ATP [cytosol] + H2O [cytosol] + Phosphatidylglycerophosphate (dioctadec-11-enoyl, n-C18:1) [cytosol] → ADP [cytosol] + H+ [cytosol] + Phosphate [cytosol] + Phosphatidylglycerophosphate (dioctadec-11-enoyl, n-C18:1) [periplasm]
   Genes: WP_091334038.1 or WP_091335424.1

68. Protoheme transport via ABC system (periplasm), EC 3.6.3.41
   ATP [cytosol] + H2O [cytosol] + Protoheme [cytosol] → ADP [cytosol] + H+ [cytosol] + Phosphate [cytosol] + Protoheme [periplasm]
   Genes: (WP_091331409.1 and WP_091331410.1 and WP_091335183.1) or (WP_091332252.1 and WP_091332254.1 and WP_091332636.1)

69. Phosphate transport in via three Na+ symporter (periplasm)
   3 Sodium [periplasm] + Phosphate [periplasm] → 3 Sodium [cytosol] + Phosphate [cytosol]
   Genes: WP_091332057.1

70. Inorganic diphosphatase (one proton translocation) (periplasm), EC 3.6.1.1
   H2O [cytosol] + Diphosphate [cytosol] → 2 Phosphate [cytosol] + H+ [periplasm]
   Genes: WP_091334537.1

71. H+/Propionate symporter (periplasm)
   H+ [periplasm] + Propionate (n-C3:0) [periplasm] → H+ [cytosol] + Propionate (n-C3:0) [cytosol]
   Genes: WP_091331442.1

72. Na+/Propionate symporter (periplasm)
   Sodium [periplasm] + Propionate (n-C3:0) [periplasm] → Sodium [cytosol] + Propionate (n-C3:0) [cytosol]
   Genes: WP_091331442.1

73. 3-phenylpropionate transport via proton symport, reversible (periplasm)
   H+ [periplasm] + Phenylpropanoate [periplasm] ⇌ H+ [cytosol] + Phenylpropanoate [cytosol]
   Genes: WP_091332990.1

74. L-Prolinylglycine (Pro-Gly) transport via ABC system (periplasm)
   ATP [cytosol] + H2O [cytosol] + L-Prolinylglycine [periplasm] → ADP [cytosol] + H+ [cytosol] + Phosphate [cytosol] + L-Prolinylglycine [cytosol]

75. Pyruvate reversible transport via proton symport (periplasm)
   H+ [periplasm] + Pyruvate [periplasm] ⇌ H+ [cytosol] + Pyruvate [cytosol]
   Genes: WP_091331442.1

76. Pyruvate transport via sodium symport
   Sodium [periplasm] + Pyruvate [periplasm] → Sodium [cytosol] + Pyruvate [cytosol]
   Genes: WP_091331442.1

77. D Tartrate facilitated transport periplasm
   D-tartrate [periplasm] ⇌ D-tartrate [cytosol]

78. Toluene transport in via proton symport
   H+ [periplasm] + Toluene [periplasm] → H+ [cytosol] + Toluene [cytosol]

79. D-arabinose transport via proton symport (periplasm)
   H+ [periplasm] + D Arabinose [periplasm] → H+ [cytosol] + D Arabinose [cytosol]
   Genes: WP_091332840.1

80. D-arabinose transport via proton antiport (periplasm)
   H+ [periplasm] + D Arabinose [cytosol] → H+ [cytosol] + D Arabinose [periplasm]

Genes: WP_091331442.1, WP_091331881.1, WP_091332118.1, WP_091332840.1, WP_091334125.1, WP_091335236.1, WP_091332408.1, WP_091333776.1, WP_091332986.1, WP_091334038.1, WP_091335424.1, WP_091331409.1, WP_091331410.1, WP_091335183.1, WP_091332252.1, WP_091332254.1, WP_091332636.1, WP_091332057.1, WP_091334537.1, WP_091332990.1

Subsystem: Transport, Inner Membrane